Molybdopterin biosynthesis in Roseibium suaedae

Class: Cofactor biosynthesis. Proteins placed by automatic annotation (unreviewed entries).

Member: molybdopterin synthase (EC 2.8.1.12). Genes: SAMN05444272_2266 (A0A1M7HLU9)
  2 [molybdopterin-synthase sulfur-carrier protein]-C-terminal-Gly-aminoethanethioate + cyclic pyranopterin phosphate + H2O = molybdopterin + 2 [molybdopterin-synthase sulfur-carrier protein]-C-terminal Gly-Gly + 2 H(+) [RHEA:26333]
Member: molybdopterin molybdotransferase (EC 2.10.1.1). Genes: SAMN05444272_3009 (A0A1M7KXM9)
  adenylyl-molybdopterin + molybdate = Mo-molybdopterin + AMP + H(+) [RHEA:35047]
Member: GTP 3',8-cyclase (EC 4.1.99.22). Genes: moaA (SAMN05444272_1246, A0A1M7CQR6)
  GTP + AH2 + S-adenosyl-L-methionine = (8S)-3',8-cyclo-7,8-dihydroguanosine 5'-triphosphate + 5'-deoxyadenosine + L-methionine + A + H(+) [RHEA:49576]
Member: cyclic pyranopterin monophosphate synthase (EC 4.6.1.17). Genes: moaC (SAMN05444272_3008, A0A1M7KXY9)
  (8S)-3',8-cyclo-7,8-dihydroguanosine 5'-triphosphate = cyclic pyranopterin phosphate + diphosphate [RHEA:49580]
Other members. Genes: SAMN05444272_0684 (A0A1M7AZE1)
